C5-Branched dibasic acid metabolism - Methanothrix harundinacea
KEGG pathway mhi00660
Organism: Methanothrix harundinacea (Prokaryotes > Archaea > Methanobacteriota > Methanothrix)
Projected from a reference pathway through KEGG orthologs, so not all of it need apply to this organism.
Class: Metabolism > Carbohydrate metabolism

Isoleucine biosynthesis, pyruvate => 2-oxobutanoate (module M00535, complete in this genome):
1) Pyruvate => (R)-2-Methylmalate. Acetyl-CoA + Pyruvate + H2O <=> (R)-2-Methylmalate + CoA (R07399, EC 2.3.3.21). Catalysed by (R)-citramalate synthase: Mhar_1016.
2) (R)-2-Methylmalate <=> 2-Methylmaleate. (R)-2-Methylmalate <=> 2-Methylmaleate + H2O (R03896, EC 4.2.1.35). Catalysed by 3-isopropylmalate/(R)-2-methylmalate dehydratase large subunit: Mhar_2250; 3-isopropylmalate/(R)-2-methylmalate dehydratase small subunit: Mhar_0377.
3) 2-Methylmaleate <=> D-erythro-3-Methylmalate. 2-Methylmaleate + H2O <=> D-erythro-3-Methylmalate (R03898, EC 4.2.1.35). Catalysed by 3-isopropylmalate/(R)-2-methylmalate dehydratase large subunit: Mhar_2250; 3-isopropylmalate/(R)-2-methylmalate dehydratase small subunit: Mhar_0377.
4) D-erythro-3-Methylmalate <=> 2-Oxobutanoate. 2-Oxobutanoate + CO2 + NADH + H+ <=> D-erythro-3-Methylmalate + NAD+ (R00994, EC 1.1.1.85). Catalysed by 3-isopropylmalate dehydrogenase: Mhar_0378.

Further reactions:
  Pyruvate => (S)-2-Acetolactate. (S)-2-Acetolactate + CO2 <=> 2 Pyruvate (R00226, EC 2.2.1.6). Catalysed by acetolactate synthase I/II/III large subunit: Mhar_1017; acetolactate synthase I/III small subunit: Mhar_1018.
  (S)-2-Acetolactate => (R)-Acetoin. (S)-2-Acetolactate <=> (R)-Acetoin + CO2 (R02948, EC 4.1.1.5). Catalysed by acetolactate decarboxylase: Mhar_1484.

Modules complete in this genome:
  Isoleucine biosynthesis, pyruvate => 2-oxobutanoate (M00535)
